AGORA2 Parabacteroides merdae ERR1022364: CoA synthesis
Organism: Parabacteroides merdae ERR1022364
10 reactions and 9 genes.
Reactions are grouped by the subsystem they have in other AGORA2 strains.

1. acyl-carrier protein synthase (ACPS1), EC 2.7.8.7
   apoprotein + CoA -> acyl carrier protein + H+ + adenosine 3,5-bismonophosphate(4-)  (cytoplasm)

2. 3-methyl-2-oxobutanoate hydroxymethyltransferase (MOHMT), EC 2.1.2.11
   3-methyl-2-oxobutanoate + H2O + 5,10-Methylenetetrahydrofolate -> 2-Dehydropantoate + 5,6,7,8-Tetrahydrofolate  (cytoplasm)
   Genes: ERR1022364.contigs.RAST.CDS.1363

3. 2 dehydropantoate 2 reductase (DPRr), EC 1.1.1.169
   2-Dehydropantoate + H+ + NADPH <-> NADP+ + (R)-Pantoate  (cytoplasm)
   Genes: ERR1022364.contigs.RAST.CDS.1852 or ERR1022364.contigs.RAST.CDS.72

4. pantothenate synthase (PANTS), EC 6.3.2.1
   beta-alanine + ATP + (R)-Pantoate -> AMP + H+ + (R)-Pantothenate + Diphosphate  (cytoplasm)
   Genes: ERR1022364.contigs.RAST.CDS.2032

5. Pantothenate Kinase (PNTK), EC 2.7.1.33
   ATP + (R)-Pantothenate -> D-4-Phosphopantothenate + ADP + H+  (cytoplasm)
   Genes: ERR1022364.contigs.RAST.CDS.2084 or ERR1022364.contigs.RAST.CDS.1196

6. Phosphopantothenate-Cysteine Ligase (PPNCL3), EC 6.3.2.-, 6.3.2.5
   D-4-Phosphopantothenate + ATP + L-cysteine -> N-((R)-4-Phosphopantothenoyl)-L-cysteine + AMP + H+ + Diphosphate  (cytoplasm)
   Genes: ERR1022364.contigs.RAST.CDS.2714

7. Phosphopantothenoylcysteine Decarboxylase (PPCDC), EC 4.1.1.36
   N-((R)-4-Phosphopantothenoyl)-L-cysteine + H+ -> CO2 + Pantetheine 4-phosphate  (cytoplasm)
   Genes: ERR1022364.contigs.RAST.CDS.2714 and ERR1022364.contigs.RAST.CDS.2714

8. Phosphopantetheine Adenylyltransferase (Ec 2.7.7.3) (PTPAT)
   ATP + H+ + Pantetheine 4-phosphate -> Dephospho-CoA + Diphosphate  (cytoplasm)
   Genes: ERR1022364.contigs.RAST.CDS.2258

9. Dephospho Coenzyme A Kinase (DPCOAK), EC 2.7.1.24
   ATP + Dephospho-CoA -> ADP + CoA + H+  (cytoplasm)
   Genes: ERR1022364.contigs.RAST.CDS.3724

10. (R)-4-Phosphopantothenate:L-Cysteine Ligase Ec:6.3.2.5 (r0671)
   D-4-Phosphopantothenate + CTP + L-cysteine -> N-((R)-4-Phosphopantothenoyl)-L-cysteine + CMP + H+ + Diphosphate  (cytoplasm)
   Genes: ERR1022364.contigs.RAST.CDS.2714